A KEGG organism pathway
Organism: Microbacterium lushaniae (Prokaryotes > Bacteria > Actinomycetota > Microbacterium)
Projected from a reference pathway through KEGG orthologs, so not all of it need apply to this organism.

## Reactions
- OPC8-CoA => trans-2-Enoyl-OPC8-CoA. OPC8-CoA + FAD <=> trans-2-Enoyl-OPC8-CoA + FADH2 (R07888, EC 1.3.3.6). Catalysed by acyl-CoA oxidase: F6J85_00870.
- 3-Oxo-OPC8-CoA => OPC6-CoA. OPC6-CoA + Acetyl-CoA <=> CoA + 3-Oxo-OPC8-CoA (R07891, EC 2.3.1.16). Catalysed by acetyl-CoA acyltransferase: F6J85_08710.
- OPC6-CoA => trans-2-Enoyl-OPC6-CoA. OPC6-CoA + FAD <=> trans-2-Enoyl-OPC6-CoA + FADH2 (R07892, EC 1.3.3.6). Catalysed by acyl-CoA oxidase: F6J85_00870.
- 3-Oxo-OPC6-CoA => OPC4-CoA. OPC4-CoA + Acetyl-CoA <=> CoA + 3-Oxo-OPC6-CoA (R07895, EC 2.3.1.16). Catalysed by acetyl-CoA acyltransferase: F6J85_08710.
- OPC4-CoA => trans-2-Enoyl-OPC4-CoA. OPC4-CoA + FAD <=> trans-2-Enoyl-OPC4-CoA + FADH2 (R07896, EC 1.3.3.6). Catalysed by acyl-CoA oxidase: F6J85_00870.
- 3-Oxo-OPC4-CoA => (+)-7-Isojasmonic acid CoA. (+)-7-Isojasmonic acid CoA + Acetyl-CoA <=> CoA + 3-Oxo-OPC4-CoA (R07899, EC 2.3.1.16). Catalysed by acetyl-CoA acyltransferase: F6J85_08710.

This pathway is alpha-Linolenic acid metabolism - Microbacterium lushaniae.
KEGG pathway mlz00592
Class: Metabolism > Lipid metabolism
